Pathway: Mismatch repair - Dialister pneumosintes
KEGG pathway dpn03430
Organism: Dialister pneumosintes (Prokaryotes > Bacteria > other Bacillota > Dialister)
The steps and any description are KEGG's general ones. This genome's genes are matched to them by orthology.
Class: Genetic Information Processing > Replication and repair

DNA mismatch repair (MMR) is a highly conserved biological pathway that plays a key role in maintaining genomic stability. MMR corrects DNA mismatches generated during DNA replication, thereby preventing mutations from becoming permanent in dividing cells. MMR also suppresses homologous recombination and was recently shown to play a role in DNA damage signaling. Defects in MMR are associated with genome-wide instability, predisposition to certain types of cancer including HNPCC, resistance to certain chemotherapeutic agents, and abnormalities in meiosis and sterility in mammalian systems. The Escherichia coli MMR pathway has been extensively studied and is well characterized. In E. coli, the mismatch-activated MutS-MutL-ATP complex licenses MutH to incise the nearest unmethylated GATC sequence. UvrD and an exonuclease generate a gap. This gap is filled by pol III and DNA ligase. The GATC sites are then methylated by Dam. Several human MMR proteins have been identified based on their homology to E. coli MMR proteins. These include human homologs of MutS and MutL. Although E. coli MutS and MutL proteins are homodimers, human MutS and MutL homologs are heterodimers. The role of hemimethylated dGATC sites as a signal for strand discrimination is not conserved from E. coli to human. Human MMR is presumed to be nick-directed in vivo, and is thought to discriminate daughter and template strands using a strand-specific nick.

## Genes
* BCB69_04150: DNA mismatch repair protein MutS [K03555]
* BCB69_02660: DNA mismatch repair protein MutS [K07456]
* BCB69_04145: DNA mismatch repair protein MutL [K03572]
* BCB69_03750: ATP-dependent DNA helicase PcrA [K03657; EC 5.6.2.4]
* BCB69_03905: hypothetical protein [K03657; EC 5.6.2.4]
* BCB69_03020: single-stranded-DNA-specific exonuclease RecJ [K07462; EC 3.1.-.-]
* BCB69_01815: single-stranded DNA-binding protein [K03111]
* BCB69_02040: DNA polymerase III subunit alpha [K02337; EC 2.7.7.7]
* BCB69_01710: DNA polymerase III subunit alpha [K03763; EC 2.7.7.7]
* BCB69_05770: DNA polymerase III subunit beta [K02338; EC 2.7.7.7]
* BCB69_04205: DNA polymerase III, subunit gamma and tau [K02343; EC 2.7.7.7]
* BCB69_01705: hypothetical protein [K02340; EC 2.7.7.7]
* BCB69_01895: hypothetical protein [K02341; EC 2.7.7.7]
* BCB69_04685: exonuclease [K02342; EC 2.7.7.7]
* BCB69_03745: DNA ligase (NAD(+)) LigA [K01972; EC 6.5.1.2]
* BCB69_05895: DNA adenine methylase [K06223; EC 2.1.1.72]
